# Solute transport > carrier-mediated transport > VIT family > iron cation transporter (VTL)

Organism: Glycine max
Source: MapMan bin assignment (PLAZA 5.0)

Genes assigned to this bin (16):
- Glyma.01G160600
- Glyma.05G121400
- LOC100527486 (vacuolar iron transporter-like protein)
- LOC100790996 (vacuolar iron transporter)
- LOC100791523 (vacuolar iron transporter)
- LOC100802179 (vacuolar iron transporter homolog 3)
- LOC100802489 (vacuolar iron transporter)
- LOC100807991 (vacuolar iron transporter homolog 2-like)
- LOC100809524 (vacuolar iron transporter)
- LOC100810586 (vacuolar iron transporter)
- LOC100811713 (vacuolar iron transporter homolog 4)
- LOC100814343 (vacuolar iron transporter homolog 4)
- LOC100815165 (vacuolar iron transporter homolog 4)
- LOC100817158 (vacuolar iron transporter homolog 4)
- LOC121175311 (vacuolar iron transporter homolog 4)
- N-21 (nodulin-21)

Identifier: 24.2.12.3
Parent bin: Solute transport > carrier-mediated transport > VIT family
